Nucleotide excision repair - Leishmania mexicana
KEGG pathway lmi03420
Organism: Leishmania mexicana (Eukaryotes > Protists > Euglenozoa > Kinetoplasts)
Genes are placed on KEGG's reference pathway by orthology. The organism may not use every step.
Only part of this genome's gene assignments is listed here.
Class: Genetic Information Processing > Replication and repair

Genes
  LMXM_34_4360: DNA polymerase epsilon catalytic subunit,putative [K02324; EC 2.7.7.7]
  LMXM_34_1790: putative DNA polymerase epsilon subunit b [K02325; EC 2.7.7.7]
  LMXM_32_1690: putative DNA polymerase delta catalytic subunit [K02327; EC 2.7.7.7]
  LMXM_25_1410: putative DNA polymerase delta subunit 2 [K02328]
  LMXM_30_2610: RNA polymerase ii largest subunit [K03006; EC 2.7.7.6]
  LMXM_13_1120: putative DNA-directed RNA polymerase ii 8.2 Kd polypeptide [K03007]
  LMXM_25_1315: DNA-directed RNA polymerase ii [K03007]
  LMXM_27_1550: DNA-directed RNA polymerase II-like protein [K03008]
  LMXM_30_0160: DNA-directed RNA polymerase II subunit 2,putative [K03010; EC 2.7.7.6]
  LMXM_08_29_0140: DNA-directed RNA polymerase I-like protein [K03011]
  LMXM_18_0780: putative DNA-directed RNA polymerases II [K03013]
  LMXM_33_0890: putative DNA-directed RNA polymerase subunit [K03014]
  LMXM_31_1280: putative RNA polymerase-like protein [K03015]
  LMXM_28_0810: putative RNA polymerase B subunit RPB8 [K03016]
  LMXM_28_0120: DNA-direcetd RNA polymerase II, subunit 9,putative [K03017]
  LMXM_24_1680: hypothetical protein [K03142]
  LMXM_36_0800: hypothetical protein [K03144]
  LMXM_21_0023: putative ring-box protein 1 [K03868; EC 2.3.2.32]
  LMXM_24_1610: putative ring-box protein [K03868; EC 2.3.2.32]
  LMXM_15_1450: proliferative cell nuclear antigen (PCNA),putative [K04802]
  LMXM_28_1820: putative replication factor A, 51kDa subunit [K07466]
  LMXM_15_0270: putative replication Factor A 28 kDa subunit [K10739]
  LMXM_29_3440: putative DNA ligase I [K10747; EC 6.5.1.1, 6.5.1.6, 6.5.1.7]
  LMXM_24_0990: putative replication factor C, subunit 1 [K10754]
  LMXM_27_0550: putative replication factor C, subunit 4 [K10755]
  LMXM_29_2630: putative replication factor C, subunit 2 [K10755]
  LMXM_34_3250: putative replication factor C, subunit 3 [K10756]
  LMXM_36_6710: putative replication factor C, subunit 5 [K10756]
  LMXM_34_3450: putative DNA-repair protein [K10838]
  LMXM_29_3300: UV excision repair RAD23-like protein [K10839]
  LMXM_14_0840: putative DNA excision repair protein [K10841]
  LMXM_31_3920: putative DNA repair helicase [K10843; EC 5.6.2.4]
  LMXM_24_2280: putative DNA excision repair protein [K10844; EC 5.6.2.3]
  LMXM_34_3590: putative DNA repair protein RAD2 [K10846]
  LMXM_08_0140: putative DNA repair protein [K10848; EC 3.1.-.-]
